Organism: Enterococcus canintestini. Proteins placed by automatic annotation (unreviewed entries).

Sub-pathway: L-cysteine from L-serine
Step 1 of 2: serine O-acetyltransferase (EC 2.3.1.30). Genes: AKL21_03735 (A0A1L8R7P5)
  L-serine + acetyl-CoA = O-acetyl-L-serine + CoA [RHEA:24560]
Step 2 of 2: cysteine synthase (EC 2.5.1.47). Genes: AKL21_00485 (A0A267HUJ6)
  O-acetyl-L-serine + hydrogen sulfide = L-cysteine + acetate [RHEA:14829]

Pathway: L-cysteine biosynthesis (amino-acid biosynthesis) in Enterococcus canintestini.
